Organism: Cellulomonas fimi ATCC 484. Proteins placed by automatic annotation (unreviewed entries).

Sub-pathway: phenylpyruvate from prephenate
Step 1 of 1: prephenate dehydratase (EC 4.2.1.51). Genes: pheA (Celf_3606, F4H3P8)
  prephenate + H(+) = 3-phenylpyruvate + CO2 + H2O [RHEA:21648]

Pathway: L-phenylalanine biosynthesis (amino-acid biosynthesis) in Cellulomonas fimi ATCC 484.
